# Tyrosine-protein phosphatase non-receptor type 7 (Ptpn7, UniProt Q8BUM3)

Organism: Mus musculus
EC: 3.1.3.48

## Function
May play a role in the regulation of T and B-lymphocyte development and signal transduction.

## Regulation
Tyrosine-protein phosphatase non-receptor type 7 inhibits (-) Mitogen-activated protein kinase 3 with Phosphate